Organism: Nocardia ninae NBRC 108245. Proteins placed by automatic annotation (unreviewed entries).

Sub-pathway: UDP from UMP (UMPK route)
Step 1 of 1: UMP kinase (EC 2.7.4.22). Genes: pyrH (NN4_20800, A0A511MAN3)
  UMP + ATP = UDP + ADP [RHEA:24400]

Sub-pathway: CTP from UDP
Step 2 of 2: CTP synthase (glutamine hydrolyzing) (EC 6.3.4.2). Genes: pyrG (NN4_78930, A0A511MS12)
  UTP + L-glutamine + ATP + H2O = CTP + L-glutamate + ADP + phosphate + 2 H(+) [RHEA:26426]
  UTP + NH4(+) + ATP = CTP + ADP + phosphate + 2 H(+) [RHEA:16597]
  L-glutamine + H2O = L-glutamate + NH4(+) [RHEA:15889]

Pathway: CTP biosynthesis via de novo pathway (pyrimidine metabolism) in Nocardia ninae NBRC 108245.
